Propanoate degradation in Bifidobacterium criceti

Class: Organic acid metabolism. Proteins placed by automatic annotation (unreviewed entries).

Member: aconitate hydratase (EC 4.2.1.3); 2-methylisocitrate dehydratase (EC 4.2.1.99). Genes: B1526_1549 (A0A2A2ECW0)
  citrate = D-threo-isocitrate [RHEA:10336]
  (2S,3R)-3-hydroxybutane-1,2,3-tricarboxylate = 2-methyl-cis-aconitate + H2O [RHEA:17941]
Member: 3-isopropylmalate dehydratase (EC 4.2.1.33). Genes: leuC (B1526_0758, A0A2A2EFM9)
  (2R,3S)-3-isopropylmalate = (2S)-2-isopropylmalate [RHEA:32287]
